MapMan bin: Protein biosynthesis > mRNA quality control > Exon Junction complex (EJC) > peripheral components > component PYM
Species: Durio zibethinus
Database: MapMan bin assignment (PLAZA 5.0)
Identifier: 17.3.1.2.3
Parent bin: Protein biosynthesis > mRNA quality control > Exon Junction complex (EJC) > peripheral components

Genes assigned to this bin (2):
- Duzib132G0636
- Duzib248G0546
